Organism: Nocardia vermiculata. Proteins placed by automatic annotation (unreviewed entries).

Sub-pathway: iminoaspartate from L-aspartate (oxidase route)
Step 1 of 1: L-aspartate oxidase (EC 1.4.3.16). Genes: HGA08_22035 (A0A846Y219)
  L-aspartate + O2 = iminosuccinate + H2O2 [RHEA:25876]

Sub-pathway: nicotinate D-ribonucleotide from nicotinate
Step 1 of 1: nicotinate phosphoribosyltransferase (EC 6.3.4.21). Genes: HGA08_17905 (A0A846XYC8)
  5-phospho-alpha-D-ribose 1-diphosphate + nicotinate + ATP + H2O = nicotinate beta-D-ribonucleotide + ADP + phosphate + diphosphate [RHEA:36163]

Sub-pathway: quinolinate from iminoaspartate
Step 1 of 1: quinolinate synthase (EC 2.5.1.72). Genes: nadA (HGA08_22030, A0A846Y062)
  iminosuccinate + dihydroxyacetone phosphate = quinolinate + phosphate + 2 H2O + H(+) [RHEA:25888]

Sub-pathway: nicotinate D-ribonucleotide from quinolinate
Step 1 of 1: nicotinate-nucleotide diphosphorylase (carboxylating) (EC 2.4.2.19). Genes: HGA08_22040 (A0A846Y6H8)
  nicotinate beta-D-ribonucleotide + CO2 + diphosphate = quinolinate + 5-phospho-alpha-D-ribose 1-diphosphate + 2 H(+) [RHEA:12733]

Sub-pathway: deamido-NAD(+) from nicotinate D-ribonucleotide
Step 1 of 1: nicotinate-nucleotide adenylyltransferase (EC 2.7.7.18). Genes: nadD (HGA08_03470, A0A846XTT3)
  nicotinate beta-D-ribonucleotide + ATP + H(+) = deamido-NAD(+) + diphosphate [RHEA:22860]

Sub-pathway: NAD(+) from deamido-NAD(+) (ammonia route)
Step 1 of 1: NAD(+) synthase (EC 6.3.1.5). Genes: nadE (HGA08_04135, A0A846XTN9)
  deamido-NAD(+) + NH4(+) + ATP = AMP + diphosphate + NAD(+) + H(+) [RHEA:21188]

Pathway: NAD(+) biosynthesis (cofactor biosynthesis) in Nocardia vermiculata.
